GDP-alpha-D-mannose biosynthesis in Sphingomonas zeae

Class: Nucleotide-sugar biosynthesis. Proteins placed by automatic annotation (unreviewed entries).

Other members. Genes: HP438_05035 (A0A7Y6B4K9), HP438_15690 (A0A7Y6EHW0)
